# Campylobacter porcelli RM6137

Carbohydrate-active enzymes of this genome, by CAZy family (locus or protein name [GenBank protein]).
Taxonomy ID: 1660073
Lineage: cellular organisms; Bacteria; Pseudomonadati; Campylobacterota; Epsilonproteobacteria; Campylobacterales; Campylobacteraceae; Campylobacter
Glycoside Hydrolases (GH) in 4 proteins; GlycosylTransferases (GT) in 22 proteins; Carbohydrate Esterases (CE) in 1 proteins; Carbohydrate-Binding Modules (CBM) in 1 proteins

GH3 (1): CSUIS_0954 [ARR00767.1]
GH23 (1): CSUIS_1030 (SlT) [ARR00842.1]
GH23+CBM50+CBM50 (1): CSUIS_1139 (MltD) [ARR00939.1]
GH24 (1): CSUIS_0563 [ARR00390.1]
GT2 (3): CSUIS_1348 [ARR01141.1]; CSUIS_1343 [ARR01137.1]; CSUIS_1370 [ARR01160.1]
GT2+GT2 (1): CSUIS_0034 [ARQ99890.1]
GT4 (6): CSUIS_0198 (PglJ) [ARR00045.1]; CSUIS_0197 (PglH) [ARR00044.1]; CSUIS_0196 [ARR00043.1]; CSUIS_1223 [ARR01022.1]; CSUIS_0200 (PglA) [ARR00047.1]; CSUIS_0035 [ARQ99891.1]
GT8 (1): CSUIS_1548 [ARR01330.1]
GT9 (3): CSUIS_1220 (WaaC) [ARR01019.1]; CSUIS_1224 (WaaF) [ARR01023.1]; CSUIS_1222 (WaaQ) [ARR01021.1]
GT19 (1): CSUIS_0234 (LpxB) [ARR00079.1]
GT28 (1): CSUIS_0833 (MurG) [ARR00648.1]
GT30 (1): CSUIS_0880 (KdtA) [ARR00694.1]
GT51 (1): CSUIS_0324 (PbpA) [ARR00165.1]
GT66 (1): CSUIS_0199 (PglB) [ARR00046.1]
GT107+GT107 (1): CSUIS_1238 (KpsC) [ARR01037.1]
GT119 (2): CSUIS_0699 (RodA) [ARR00515.1]; CSUIS_0832 (FtsW) [ARR00647.1]
CE11 (1): CSUIS_1399 (LpxC) [ARR01188.1]